Pathway: Citrate cycle (TCA cycle) - Mogibacterium diversum
KEGG pathway mdv00020
Organism: Mogibacterium diversum (Prokaryotes > Bacteria > Clostridia > Mogibacterium)
Projected from a reference pathway through KEGG orthologs, so not all of it need apply to this organism.
Class: Metabolism > Carbohydrate metabolism

The citrate cycle (TCA cycle, Krebs cycle) is an important aerobic pathway for the final steps of the oxidation of carbohydrates and fatty acids. The cycle starts with acetyl-CoA, the activated form of acetate, derived from glycolysis and pyruvate oxidation for carbohydrates and from beta oxidation of fatty acids. The two-carbon acetyl group in acetyl-CoA is transferred to the four-carbon compound of oxaloacetate to form the six-carbon compound of citrate. In a series of reactions two carbons in citrate are oxidized to CO2 and the reaction pathway supplies NADH for use in the oxidative phosphorylation and other metabolic processes. The pathway also supplies important precursor metabolites including 2-oxoglutarate. At the end of the cycle the remaining four-carbon part is transformed back to oxaloacetate. According to the genome sequence data, many organisms seem to lack genes for the full cycle, but contain genes for specific segments.

Citrate cycle, first carbon oxidation, oxaloacetate => 2-oxoglutarate (module M00010, complete in this genome)
(1) Oxaloacetate + Acetyl-CoA <=> Citrate. Citrate + CoA <=> Acetyl-CoA + H2O + Oxaloacetate (R00351, EC 2.3.3.3). Catalysed by citrate (Re)-synthase: C5Q96_07845.
(2) Citrate <=> Isocitrate. Citrate <=> cis-Aconitate + H2O (R01325, EC 4.2.1.3). Catalysed by aconitate hydratase: C5Q96_07850. Then: Isocitrate <=> cis-Aconitate + H2O (R01900, EC 4.2.1.3). Catalysed by aconitate hydratase: C5Q96_07850. Alternatively: Citrate <=> Isocitrate (R01324, EC 4.2.1.3). Catalysed by aconitate hydratase: C5Q96_07850.
(3) Isocitrate <=> 2-Oxoglutarate. Isocitrate + NAD+ <=> 2-Oxoglutarate + CO2 + NADH + H+ (R00709, EC 1.1.1.41). Catalysed by isocitrate dehydrogenase (NAD+): C5Q96_07855.

Citrate cycle (TCA cycle, Krebs cycle) (module M00009, partly present)
(1) Acetyl-CoA + Oxaloacetate <=> Citrate. Reaction R00351 (C5Q96_07845), as in step 1 of module M00010.
(2) Citrate <=> Isocitrate. Reaction R01325 (C5Q96_07850), as in step 2 of module M00010. Then: Reaction R01900 (C5Q96_07850), as in step 2 of module M00010. Alternatively: Reaction R01324 (C5Q96_07850), as in step 2 of module M00010.
(3) Isocitrate <=> 2-Oxoglutarate. Reaction R00709 (C5Q96_07855), as in step 3 of module M00010.
(4) 2-Oxoglutarate + Enzyme N6-(lipoyl)lysine => [Dihydrolipoyllysine-residue succinyltransferase] S-succinyldihydrolipoyllysine. Reaction R00621 then R03316 or R01700. No gene is listed for this step.
(5) [Dihydrolipoyllysine-residue succinyltransferase] S-succinyldihydrolipoyllysine <=> Succinyl-CoA + Enzyme N6-(dihydrolipoyl)lysine. Reaction R02570. No gene is listed for this step.
(6) Enzyme N6-(dihydrolipoyl)lysine <=> Enzyme N6-(lipoyl)lysine. Enzyme N6-(dihydrolipoyl)lysine + NAD+ <=> Enzyme N6-(lipoyl)lysine + NADH + H+ (R07618, EC 1.8.1.4). Catalysed by dihydrolipoyl dehydrogenase: lpdA (C5Q96_07255).
* Alternative to steps 4-5: 2-Oxoglutarate <=> Succinyl-CoA. 2 Reduced ferredoxin + Succinyl-CoA + CO2 + 2 H+ <=> 2 Oxidized ferredoxin + 2-Oxoglutarate + CoA (R01197, EC 1.2.7.11, 1.2.7.3). Catalysed by 2-oxoglutarate/2-oxoacid ferredoxin oxidoreductase subunit alpha: C5Q96_00995; 2-oxoglutarate/2-oxoacid ferredoxin oxidoreductase subunit beta: C5Q96_01000; 2-oxoglutarate ferredoxin oxidoreductase subunit delta: C5Q96_00990; 2-oxoglutarate ferredoxin oxidoreductase subunit gamma: C5Q96_01005.
(7) Succinyl-CoA <=> Succinate. Reaction R00405 or R00432 or R00727 or R10343. No gene is listed for this step.
(8) Succinate <=> Fumarate. Reaction R02164. No gene is listed for this step.
(9) Fumarate <=> (S)-Malate. (S)-Malate <=> Fumarate + H2O (R01082, EC 4.2.1.2). Catalysed by fumarate hydratase, class II: fumC (C5Q96_05870).
(10) (S)-Malate => Oxaloacetate. Reaction R00342 or R00361. No gene is listed for this step.

Further reactions
* Pyruvate <=> Acetyl-CoA. 2 Reduced ferredoxin + Acetyl-CoA + CO2 + 2 H+ <=> 2 Oxidized ferredoxin + Pyruvate + CoA (R01196, EC 1.2.7.1, 1.2.7.11). Catalysed by 2-oxoglutarate/2-oxoacid ferredoxin oxidoreductase subunit alpha: C5Q96_00995; 2-oxoglutarate/2-oxoacid ferredoxin oxidoreductase subunit beta: C5Q96_01000; pyruvate-ferredoxin/flavodoxin oxidoreductase: nifJ (C5Q96_02500).

Modules complete in this genome
* Citrate cycle, first carbon oxidation, oxaloacetate => 2-oxoglutarate (M00010)
* Pyruvate oxidation, pyruvate => acetyl-CoA (M00307)
